A KEGG organism pathway
Organism: Burkholderia ubonensis (Prokaryotes > Bacteria > Betaproteobacteria > Burkholderia)
The steps and any description are KEGG's general ones. This genome's genes are matched to them by orthology.

Reactions
  4-Methylcatechol => 3-Methyl-cis,cis-hexadienedioate. 4-Methylcatechol + Oxygen <=> 3-Methyl-cis,cis-hexadienedioate (R05299, EC 1.13.11.1). Catalysed by catechol 1,2-dioxygenase: catA (BW23_4429), catA (BW23_4527).
  3-Methyl-cis,cis-hexadienedioate => 4-Methylmuconolactone. 4-Methylmuconolactone <=> 3-Methyl-cis,cis-hexadienedioate (R05300, EC 5.5.1.1). Catalysed by muconate cycloisomerase: BW23_4528.
  3-Methyl-cis,cis-hexadienedioate <=> 3-Methylmuconolactone (R09229, EC 5.5.1.1). Catalysed by muconate cycloisomerase: BW23_4528.
  3-Chloro-2-methyldienelactone => 3-Chloro-2-methylmaleylacetate. 3-Chloro-2-methyldienelactone + H2O <=> 3-Chloro-2-methylmaleylacetate (R09220, EC 3.1.1.45). Catalysed by carboxymethylenebutenolidase: BW23_4641.
  2-Chloro-5-methyl-cis-dienelactone => 2-Chloro-5-methylmaleylacetate. 2-Chloro-5-methyl-cis-dienelactone + H2O <=> 2-Chloro-5-methylmaleylacetate (R09222, EC 3.1.1.45). Catalysed by carboxymethylenebutenolidase: BW23_4641.
  2-Chloro-5-methylmaleylacetate => 5-Methylmaleylacetate. 2-Chloro-5-methylmaleylacetate + NADH + H+ <=> 5-Methylmaleylacetate + NAD+ + Hydrochloric acid (R09223, EC 1.3.1.32). Catalysed by maleylacetate reductase: BW23_4753.
  5-Methylmaleylacetate => 2-Methyl-3-oxoadipate. 5-Methylmaleylacetate + NADH + H+ <=> 2-Methyl-3-oxoadipate + NAD+ (R09224, EC 1.3.1.32). Catalysed by maleylacetate reductase: BW23_4753.

This pathway is Toluene degradation - Burkholderia ubonensis.
KEGG pathway bub00623
Class: Metabolism > Xenobiotics biodegradation and metabolism
